Apoptosis - fly - Hippoglossus hippoglossus (Atlantic halibut)
KEGG pathway hhip04214
Organism: Hippoglossus hippoglossus (Atlantic halibut) (Eukaryotes > Animals > Fishes > other Teleostei)
Derived from the reference map by orthology, which does not show that the pathway is active here.
Class: Cellular Processes > Cell growth and death

Apoptosis, or programmed cell death, is a critical factor in homeostasis in all multicellular organisms, playing a crucial role in removing excess unwanted cells without stimulation of an immune response. Caspases are the central components of the apoptotic response. In Drosophila, Dark promotes activation of the initiator caspase Dronc. Drosophila inhibitor of apoptosis protein 1 (DIAP1) inhibits Dronc and the effector caspases Drice and Dcp-1. RHG family proteins such as Rpr, Hid, Grim, Sickle, and Jafrac-2 promote cell death, in part by disrupting DIAP1's ability to inhibit caspase activity. Proapoptotic proteins such as caspases and RHG proteins are regulated through multiple pathways. The Drosophila steroid hormone ecdysone mediates cell death by controling the up-regulation of a number of proapoptotic genes. Cytotoxic stress such as DNA damage can activate P53, which in turn induces the expression of RHG genes. Eiger can initiate cell death through an IAP-sensitive cell death pathway via JNK signaling. Hid, a member of the RHG family, is negatively regulated by the epidermal growth factor (EGF) receptor-dependent survival signaling and positively regulated by the tumor suppressors Hippo, Salvador, and Warts.

## Interactions and regulation (reference wiring, genes placed by orthology)
- elf1 group (elf1, elf2a, 117764909 [ELF1_2_4], 117778255 [ELF1_2_4]) induces expression of casp7.
- prdx4 inhibits xiap.
- xiap inhibits casp7 and traf4a.
- casp7 inhibits lmnl3/lmnb2/lmnb1, eif5 and parp1.
- traf4a activates map3k5/si:ch211-1i11.3.
- map3k5/si:ch211-1i11.3 indirectly activates mapk8b group (mapk8b, mapk9, mapk10, mapk8a).
- mapk8b group activates jun group (jun, 117771428 [JUN], 117771429 [JUN], 117778239 [JUN]) by phosphorylation.
- jun group induces expression of dusp10.
- dusp10 inhibits mapk8b group.
- eif2ak3 activates atf4a/atf4b.
- atf4a/atf4b inhibits and represses expression of xiap.
- 117755592 [HTRA2] inhibits xiap.
- casp10/casp8/117778299 [CASP8] activates casp7.
- egfra/117753648 [EGFR] activates kras/zgc:55558.
- kras/zgc:55558 activates braf.
- braf activates mapk3/mapk1.
- The complex of stk3 + sav1 + lats2/lats1 inhibits and represses expression of xiap.
- atm activates tp63.
- atr activates tp63.
- traf6 activates the complex of tab2 + map3k7/117755991 [MAP3K7].
- map3k7/117755991 [MAP3K7] activates map2k7 by phosphorylation.
- map2k7 activates mapk8b group by phosphorylation.

## Genes
- apaf1 (117757252): apoptotic protease-activating factor 1 isoform X1 [K02084]
- boka (117760297): Bcl-2-related ovarian killer protein [K02561]
- bokb (117778441): Bcl-2-related ovarian killer protein [K02561]
- traf6 (117754467): TNF receptor-associated factor 6 [K03175; EC 2.3.2.27]
- eif5 (117756735): translation initiation factor 5 [K03262]
- prdx4 (117774897): peroxiredoxin-4 [K03386; EC 1.11.1.24]
- 117753648: melanoma receptor tyrosine-protein kinase-like isoform X1 [K04361; EC 2.7.10.1]
- egfra (117777712): epidermal growth factor receptor [K04361; EC 2.7.10.1]
- braf (117757425): serine/threonine-protein kinase B-raf isoform X1 [K04365; EC 2.7.11.1]
- mapk3 (117766747): mitogen-activated protein kinase 3 [K04371; EC 2.7.11.24]
- mapk1 (117767997): mitogen-activated protein kinase 1 [K04371; EC 2.7.11.24]
- atf4a (117759410): cyclic AMP-dependent transcription factor ATF-4 [K04374]
- atf4b (117766567): activating transcription factor 4b [K04374]
- casp7 (117752570): caspase-7 [K04397; EC 3.4.22.60]
- casp10 (117755099): caspase-8 [K04398; EC 3.4.22.61]
- casp8 (117778078): caspase-8 [K04398; EC 3.4.22.61]
- 117778299: caspase-8-like [K04398; EC 3.4.22.61]
- tab2 (117758625): TGF-beta-activated kinase 1 and MAP3K7-binding protein 2 isoform X1 [K04404]
- stk3 (117770168): serine/threonine-protein kinase 3 [K04412]
- map3k5 (117758302): mitogen-activated protein kinase kinase kinase 5 isoform X1 [K04426; EC 2.7.11.25]
- si:ch211-1i11.3 (117777402): mitogen-activated protein kinase kinase kinase 5 [K04426; EC 2.7.11.25]
- 117755991: mitogen-activated protein kinase kinase kinase 7-like isoform X1 [K04427; EC 2.7.11.25]
- map3k7 (117758191): mitogen-activated protein kinase kinase kinase 7 isoform X1 [K04427; EC 2.7.11.25]
- map2k7 (117762324): dual specificity mitogen-activated protein kinase kinase 7 isoform X1 [K04431; EC 2.7.12.2]
- mapk8b (117752542): mitogen-activated protein kinase 8 isoform X1 [K04440; EC 2.7.11.24]
- mapk9 (117769257): mitogen-activated protein kinase 9 [K04440; EC 2.7.11.24]
- mapk10 (117772227): mitogen-activated protein kinase 10 isoform X1 [K04440; EC 2.7.11.24]
- mapk8a (117775780): mitogen-activated protein kinase 8 isoform X1 [K04440; EC 2.7.11.24]
- jun (117760139): transcription factor AP-1 [K04448]
- 117771428: transcription factor jun-D-like [K04448]
- 117771429: transcription factor jun-D-like [K04448]
- 117778239: transcription factor AP-1-like [K04448]
- xiap (117769083): E3 ubiquitin-protein ligase XIAP [K04725; EC 2.3.2.27]
- aifm1 (117774558): apoptosis-inducing factor 1, mitochondrial isoform X1 [K04727; EC 1.-.-.-]
- atm (117772580): serine-protein kinase ATM [K04728; EC 2.7.11.1]
- tspo (117761982): translocator protein [K05770]
- mfn2 (117765118): mitofusin 2 [K06030; EC 3.6.5.-]
- atr (117756651): serine/threonine-protein kinase ATR isoform X1 [K06640; EC 2.7.11.1]
- lmnl3 (117759419): lamin L3 isoform X1 [K07611]
- lmnb2 (117760766): lamin-B2 [K07611]
- lmnb1 (117771902): lamin-B1 [K07611]
- kras (117762987): GTPase KRas isoform X1 [K07827]
- zgc:55558 (117766775): GTPase HRas [K07827]
- rhot1a (117765916): mitochondrial Rho GTPase 1 [K07870; EC 3.6.5.-]
- rhot1b (117771745): mitochondrial Rho GTPase 1 [K07870; EC 3.6.5.-]
- 117755592: serine protease HTRA2, mitochondrial-like [K08669; EC 3.4.21.108]
- 117754734: cytochrome c [K08738]
- 117770842: cytochrome c [K08738]
- 117775126: cytochrome c [K08738]
- lats2 (117754580): serine/threonine-protein kinase LATS2 [K08791; EC 2.7.11.1]
- lats1 (117758579): serine/threonine-protein kinase LATS1 isoform X1 [K08791; EC 2.7.11.1]
- eif2ak3 (117756372): eukaryotic translation initiation factor 2-alpha kinase 3 [K08860; EC 2.7.11.1]
- 117764909: ETS-related transcription factor Elf-2-like isoform X1 [K09428]
- elf1 (117769165): ETS-related transcription factor Elf-1 isoform X1 [K09428]
- elf2a (117769684): ETS-related transcription factor Elf-2a isoform X1 [K09428]
- 117778255: ETS-related transcription factor Elf-1-like isoform X1 [K09428]
- traf4a (117772930): TNF receptor-associated factor 4 [K09848]
- tp63 (117760060): tumor protein 63 isoform X1 [K10149]
- birc6 (117775287): baculoviral IAP repeat-containing protein 6 isoform X1 [K10586; EC 2.3.2.23]
- sav1 (117756673): scaffold protein salvador [K16686]
- 117757363: dynamin-1-like protein isoform X1 [K17065; EC 3.6.5.5]
- dnm1l (117763471): dynamin-1-like protein isoform X1 [K17065; EC 3.6.5.5]
- si:dkey-32e23.4 (117768119): dynamin-1-like protein isoform X1 [K17065; EC 3.6.5.5]
- dusp10 (117758341): dual specificity protein phosphatase 10 [K20216; EC 3.1.3.16, 3.1.3.48]
- parp1 (117758268): poly [ADP-ribose] polymerase 1 isoform X1 [K24070; EC 2.4.2.30]
